Lipoprotein biosynthesis (diacylglyceryl transfer) in Streptomyces cacaoi

Class: Protein modification. Proteins placed by automatic annotation (unreviewed entries).

Member: phosphatidylglycerol--prolipoprotein diacylglyceryl transferase (EC 2.5.1.145). Genes: lgt1 (SCA03_55050, A0A4Y3R5T3)
  L-cysteinyl-[prolipoprotein] + a 1,2-diacyl-sn-glycero-3-phospho-(1'-sn-glycerol) = an S-1,2-diacyl-sn-glyceryl-L-cysteinyl-[prolipoprotein] + sn-glycerol 1-phosphate + H(+) [RHEA:56712]
